IMP biosynthesis via de novo pathway in Cytospora schulzeri

Class: Purine metabolism. Proteins placed by automatic annotation (unreviewed entries).

Sub-pathway: 5-amino-1-(5-phospho-D-ribosyl)imidazole from N(2)-formyl-N(1)-(5-phospho-D-ribosyl)glycinamide
Step 1 of 2: phosphoribosylformylglycinamidine synthase (EC 6.3.5.3). Genes: VMCG_08365 (A0A423VV78)
  N(2)-formyl-N(1)-(5-phospho-beta-D-ribosyl)glycinamide + L-glutamine + ATP + H2O = 2-formamido-N(1)-(5-O-phospho-beta-D-ribosyl)acetamidine + L-glutamate + ADP + phosphate + H(+) [RHEA:17129]
Step 2 of 2: phosphoribosylformylglycinamidine cyclo-ligase (EC 6.3.3.1); phosphoribosylamine--glycine ligase (EC 6.3.4.13). Genes: VMCG_00513 (A0A423X8J3)
  2-formamido-N(1)-(5-O-phospho-beta-D-ribosyl)acetamidine + ATP = 5-amino-1-(5-phospho-beta-D-ribosyl)imidazole + ADP + phosphate + H(+) [RHEA:23032]
  5-phospho-beta-D-ribosylamine + glycine + ATP = N(1)-(5-phospho-beta-D-ribosyl)glycinamide + ADP + phosphate + H(+) [RHEA:17453]

Sub-pathway: 5-amino-1-(5-phospho-D-ribosyl)imidazole-4-carboxylate from 5-amino-1-(5-phospho-D-ribosyl)imidazole (carboxylase route)
Step 1 of 1: phosphoribosylaminoimidazole carboxylase (EC 4.1.1.21). Genes: VMCG_01532 (A0A423X6N0)
  5-amino-1-(5-phospho-D-ribosyl)imidazole-4-carboxylate + H(+) = 5-amino-1-(5-phospho-beta-D-ribosyl)imidazole + CO2 [RHEA:10792]

Sub-pathway: 5-amino-1-(5-phospho-D-ribosyl)imidazole-4-carboxamide from 5-amino-1-(5-phospho-D-ribosyl)imidazole-4-carboxylate
Step 2 of 2: adenylosuccinate lyase (EC 4.3.2.2). Genes: VMCG_10206 (A0A423VER5)
  N(6)-(1,2-dicarboxyethyl)-AMP = fumarate + AMP [RHEA:16853]
  (2S)-2-[5-amino-1-(5-phospho-beta-D-ribosyl)imidazole-4-carboxamido]succinate = 5-amino-1-(5-phospho-beta-D-ribosyl)imidazole-4-carboxamide + fumarate [RHEA:23920]

Sub-pathway: IMP from 5-formamido-1-(5-phospho-D-ribosyl)imidazole-4-carboxamide
Step 1 of 1: IMP cyclohydrolase (EC 3.5.4.10); phosphoribosylaminoimidazolecarboxamide formyltransferase (EC 2.1.2.3). Genes: VMCG_01328 (A0A423X646)
  IMP + H2O = 5-formamido-1-(5-phospho-D-ribosyl)imidazole-4-carboxamide [RHEA:18445]
  (6R)-10-formyltetrahydrofolate + 5-amino-1-(5-phospho-beta-D-ribosyl)imidazole-4-carboxamide = 5-formamido-1-(5-phospho-D-ribosyl)imidazole-4-carboxamide + (6S)-5,6,7,8-tetrahydrofolate [RHEA:22192]

Sub-pathway: N(1)-(5-phospho-D-ribosyl)glycinamide from 5-phospho-alpha-D-ribose 1-diphosphate
Step 1 of 2: amidophosphoribosyltransferase (EC 2.4.2.14). Genes: VMCG_03601 (A0A423WWL7)
  5-phospho-beta-D-ribosylamine + L-glutamate + diphosphate = 5-phospho-alpha-D-ribose 1-diphosphate + L-glutamine + H2O [RHEA:14905]

Not placed at a step:
Other members. Genes: VMCG_08479 (A0A423VWH4)
